Protein biosynthesis > translation elongation > eEF2 mRNA-translocation factor activity > regulatory eEF2 diphthamide-modification > diphthamide biosynthesis protein (DPH1)
Malus domestica, MapMan bin assignment (PLAZA 5.0)

Identifier: 17.5.2.2.1
Parent bin: Protein biosynthesis > translation elongation > eEF2 mRNA-translocation factor activity > regulatory eEF2 diphthamide-modification

Genes assigned to this bin (1):
- MD04G1037900
